Organism: Spirosoma linguale DSM 74. Proteins placed by automatic annotation (unreviewed entries).

Other members. Genes: Slin_5127 (D2QGS7)

Pathway: UMP biosynthesis via salvage pathway (pyrimidine metabolism) in Spirosoma linguale DSM 74.
